Organism: Microbacterium lacticum. Proteins placed by automatic annotation (unreviewed entries).

Sub-pathway: N(2)-acetyl-L-ornithine from L-glutamate
Step 1 of 4: amino-acid N-acetyltransferase (EC 2.3.1.1); glutamate N-acetyltransferase (EC 2.3.1.35). Genes: argJ (FHX68_0066, A0A4Y3UJ69)
  L-glutamate + acetyl-CoA = N-acetyl-L-glutamate + CoA + H(+) [RHEA:24292]
  N(2)-acetyl-L-ornithine + L-glutamate = N-acetyl-L-glutamate + L-ornithine [RHEA:15349]
Step 2 of 4: acetylglutamate kinase (EC 2.7.2.8). Genes: argB (FHX68_0067, A0A4Y3UNS2)
  N-acetyl-L-glutamate + ATP = N-acetyl-L-glutamyl 5-phosphate + ADP [RHEA:14629]
Step 3 of 4: N-acetyl-gamma-glutamyl-phosphate reductase (EC 1.2.1.38). Genes: argC (FHX68_0065, A0A4Y3ULF2)
  N-acetyl-L-glutamate 5-semialdehyde + phosphate + NADP(+) = N-acetyl-L-glutamyl 5-phosphate + NADPH + H(+) [RHEA:21588]

Sub-pathway: carbamoyl phosphate from bicarbonate
Step 1 of 1: carbamoyl-phosphate synthase (glutamine-hydrolyzing) (EC 6.3.5.5). Genes: carA (FHX68_0675, A0A4Y3UIF2)
  hydrogencarbonate + L-glutamine + 2 ATP + H2O = carbamoyl phosphate + L-glutamate + 2 ADP + phosphate + 2 H(+) [RHEA:18633]
  L-glutamine + H2O = L-glutamate + NH4(+) [RHEA:15889]
Step 1 of 1: carbamoyl-phosphate synthase (glutamine-hydrolyzing) (EC 6.3.5.5); carbamoyl-phosphate synthase (ammonia) (EC 6.3.4.16). Genes: carB (FHX68_0676, A0A4Y3UL89)
  hydrogencarbonate + L-glutamine + 2 ATP + H2O = carbamoyl phosphate + L-glutamate + 2 ADP + phosphate + 2 H(+) [RHEA:18633]
  hydrogencarbonate + NH4(+) + 2 ATP = carbamoyl phosphate + 2 ADP + phosphate + 2 H(+) [RHEA:18029]

Sub-pathway: L-arginine from L-ornithine and carbamoyl phosphate
Step 2 of 3: argininosuccinate synthase (EC 6.3.4.5). Genes: argG (FHX68_1803, A0A4Y3UMJ9)
  L-citrulline + L-aspartate + ATP = 2-(N(omega)-L-arginino)succinate + AMP + diphosphate + H(+) [RHEA:10932]
Step 3 of 3: argininosuccinate lyase (EC 4.3.2.1). Genes: argH (FHX68_0071, A0A543KY66)
  2-(N(omega)-L-arginino)succinate = fumarate + L-arginine [RHEA:24020]

Pathway: L-arginine biosynthesis (amino-acid biosynthesis) in Microbacterium lacticum.
